One subsystem of 679663.3 (emmamglass/ProbioticsAndWomensHealth), a genome-scale metabolic model of Corynebacterium canis: 4 reactions and 7 genes.
The model file names no subsystems; reactions are grouped by the subsystem or pathway that their identifiers have in BiGG, VMH, KEGG or MetaCyc, so a group may be only a fragment of its pathway.
The model names genes by KEGG entries, such as nzo:SAMEA4504057_0298. These are probably homologs, not this organism's own genes.

1. 3,4-Dihydroxyphenylglycolaldehyde Reductase, EC 1.1.1.1
   3,4-Dihydroxymandelaldehyde + NADH + H+ <-> 3,4-Dihydroxyphenylethyleneglycol + NAD  (cytosol)
   Genes: nzo:SAMEA4504057_0298 or ret:RHE_CH00460 or cmv:CMUST_13755 or lys:LBYS11_11750 or blf:BLIF_0541

2. 5-Oxopent-3-ene-1,2,5-tricarboxylate carboxy-lyase, EC 4.1.1.68
   5-Carboxy-2-oxohept-3-enedioate + H+ -> 2-Hydroxyhepta-2,4-dienedioate + CO2  (cytosol)
   Genes: sti:Sthe_2803

3. rxn02885, EC 5.3.2.M1, 5.3.3.-
   2-Oxohept-3-enedioate <-> 2-Hydroxyhepta-2,4-dienedioate  (cytosol)
   Genes: sti:Sthe_2803

4. 3,4-Dihydroxy-L-Phenylalanine:Oxygen 4,5-Oxidoreductase (Recyclizing), EC 1.13.11.-, 1.13.11.29
   L-Dopa + O2 -> 4-(L-Alanin-3-yl)-2-hydroxy-cis,cis-muconate 6-semialdehyde + H+  (cytosol)
   Genes: mtv:RVBD_0781

Subsystem: Tyrosine metabolism